EMBL GEMs Alicyclobacillus acidocaldarius subsp acidocaldarius DSM 446: Anaplerotic Reactions
Organism: Alicyclobacillus acidocaldarius subsp acidocaldarius DSM 446
7 reactions and 9 genes.
The model file names no subsystems; reactions are grouped by the subsystem or pathway that their identifiers have in BiGG, VMH, KEGG or MetaCyc, so a group may be only a fragment of its pathway.

- Isocitrate -> Glyoxylate + Succinate in the cytosol. Isocitrate lyase (EC 4.1.3.1), encoded by WP_012809487.1.
- Acetyl-CoA + Glyoxylate + H2O -> CoA + H+ + L-Malate in the cytosol. Malate synthase (EC 2.3.3.9), encoded by WP_012811776.1.
- L-Malate + NAD+ -> CO2 + NADH + Pyruvate in the cytosol. Malic enzyme (NAD) (EC 1.1.1.39), encoded by WP_012809591.1 or WP_012811411.1.
- L-Malate + NADP+ -> CO2 + NADPH + Pyruvate in the cytosol. Malic enzyme (NADP) (EC 1.1.1.40), encoded by WP_012809591.1 or WP_012811411.1.
- H2O + Diphosphate -> H+ + 2 Phosphate in the cytosol. Inorganic diphosphatase (EC 3.6.1.1), encoded by WP_012810960.1 or WP_012811241.1 or WP_012811607.1 or WP_012811732.1.
- H2O + Inorganic triphosphate -> H+ + Phosphate + Diphosphate in the cytosol. Inorganic triphosphatase (EC 3.6.1.25), encoded by WP_012810960.1 or WP_012811241.1.
- CO2 + H2O + Phosphoenolpyruvate -> H+ + Oxaloacetate + Phosphate in the cytosol. Phosphoenolpyruvate carboxylase (EC 4.1.1.31), encoded by WP_012811406.1.

Genes: WP_012809487.1, WP_012811776.1, WP_012809591.1, WP_012811411.1, WP_012810960.1, WP_012811241.1, WP_012811607.1, WP_012811732.1, WP_012811406.1